Pathway: Glycerolipid metabolism - Blautia liquoris
KEGG pathway bliq00561
Organism: Blautia liquoris (Prokaryotes > Bacteria > Clostridia > Blautia)
Genes are placed on KEGG's reference pathway by orthology. The organism may not use every step.
Only part of this genome's gene assignments is listed here.
Class: Metabolism > Lipid metabolism

[Reactions]
* Glycerol => sn-Glycerol 3-phosphate. ATP + Glycerol <=> ADP + sn-Glycerol 3-phosphate (R00847, EC 2.7.1.30). Catalysed by glycerol kinase: glpK (INP51_04775), glpK (INP51_10275).
* 1,2-Diacyl-sn-glycerol => Phosphatidate. ATP + 1,2-Diacyl-sn-glycerol <=> ADP + Phosphatidate (R02240, EC 2.7.1.107). Catalysed by diacylglycerol kinase (ATP): INP51_02135.
* Glycerone => Glycerone phosphate. Phosphoenolpyruvate + Glycerone <=> Pyruvate + Glycerone phosphate (R01012, EC 2.7.1.121). Catalysed by phosphoenolpyruvate---glycerone phosphotransferase subunit DhaK: dhaK (INP51_11405).
* Acyl-[acyl-carrier protein] => Acyl phosphate. Acyl-[acyl-carrier protein] + Orthophosphate <=> Acyl phosphate + Acyl-carrier protein (R12240, EC 2.3.1.274). Catalysed by phosphate acyltransferase: plsX (INP51_05815).
